# cAMP signaling pathway - Macaca nemestrina (pig-tailed macaque)
KEGG pathway mni04024
Organism: Macaca nemestrina (pig-tailed macaque) (Eukaryotes > Animals > Mammals > Primates)
Derived from the reference map by orthology, which does not show that the pathway is active here.
Class: Environmental Information Processing > Signal transduction

cAMP is one of the most common and universal second messengers, and its formation is promoted by adenylyl cyclase (AC) activation after ligation of G protein-coupled receptors (GPCRs) by ligands including hormones, neurotransmitters, and other signaling molecules. cAMP regulates pivotal physiologic processes including metabolism, secretion, calcium homeostasis, muscle contraction, cell fate, and gene transcription. cAMP acts directly on three main targets: protein kinase A (PKA), the exchange protein activated by cAMP (Epac), and cyclic nucleotide-gated ion channels (CNGCs). PKA modulates, via phosphorylation, a number of cellular substrates, including transcription factors, ion channels, transporters, exchangers, intracellular Ca2+ -handling proteins, and the contractile machinery. Epac proteins function as guanine nucleotide exchange factors (GEFs) for both Rap1 and Rap2. Various effector proteins, including adaptor proteins implicated in modulation of the actin cytoskeleton, regulators of G proteins of the Rho family, and phospholipases, relay signaling downstream from Rap.

Interactions and regulation (reference wiring, genes placed by orthology)
- Prostaglandin I2 activates ADRB1 group (ADRB1, ADRB2, DRD1, DRD5, ADORA2A, HTR4, HTR6, PTGER2, ADCYAP1R1, CRHR1, CRHR2, LHCGR, TSHR, MC2R, GLP1R, GPR119, FSHR, GIPR, NPR1).
- ADRB1 group activates 105470577 [GNAS]/105470579 [GNAS].
- 105470577 [GNAS]/105470579 [GNAS] activates ADCY1 group (ADCY1, ADCY2, ADCY3, ADCY4, ADCY5, ADCY6, ADCY7, ADCY8, ADCY9).
- ADCY1 group activates 3',5'-Cyclic AMP.
- 3',5'-Cyclic AMP activates HCN2/105476506 [HCN4], CNGA1 group (CNGA1, CNGA2, CNGA3, CNGA4, CNGB1, CNGB3), RAPGEF3/RAPGEF4, PRKACB/PRKACG/PRKACA and POPDC1/POPDC2/POPDC3.
- RAPGEF3/RAPGEF4 activates RRAS/RRAS2, MAPK10/MAPK9/MAPK8 and RAP1A/RAP1B.
- RRAS/RRAS2 activates PLD1/PLD2 and PLCE1.
- PLCE1 activates Diacylglycerol and D-myo-Inositol 1,4,5-trisphosphate.
- PLD1/PLD2 activates Phosphatidate.
- RAP1A/RAP1B activates PLCE1, TIAM1, VAV2/VAV1/VAV3, ARAP3, AFDN, PIK3CB group (PIK3CB, PIK3CD, PIK3CA, PIK3R1, PIK3R2, PIK3R3), BRAF and RAF1.
- VAV2/VAV1/VAV3 activates RAC1/RAC2/RAC3.
- RAC1/RAC2/RAC3 activates PAK1.
- TIAM1 activates RAC1/RAC2/RAC3.
- ARAP3 inhibits RHOA.
- BRAF activates MAP2K1/MAP2K2 by phosphorylation.
- MAP2K1/MAP2K2 activates MAPK1/MAPK3 by phosphorylation.
- MAPK1/MAPK3 activates CREB1 group (CREB1, CREB3L2, CREB3L1, CREB3, CREB3L3, CREB3L4, CREB5) by phosphorylation.
- CREB1 group induces expression of BDNF, FOS and JUN.
- RAF1 activates MAP2K1/MAP2K2 by phosphorylation.
- PIK3CB group indirectly activates AKT3/AKT1/AKT2.
- PRKACB/PRKACG/PRKACA activates SOX9 and 105494551 [ORAI1].
- PRKACB/PRKACG/PRKACA inhibits BAD, RHOA, NFATC1, GLI3 and RAF1 by phosphorylation.
- PRKACB/PRKACG/PRKACA activates PPP1R1B, the complex of EP300/CREBBP + CREB1 group, the complex of NFKB1/RELA + NFKBIA, PPARA, PLN, RYR2, GRIN1 group (GRIN1, GRIN2A, GRIN2B, GRIN2C, GRIN2D, GRIN3A, GRIN3B), GRIA1 group (GRIA1, GRIA2, GRIA3, GRIA4), CFTR, FXYD1, SLC9A1, ATP2B3 group (ATP2B3, ATP2B2, ATP2B1, ATP2B4), CACNA1C group (CACNA1C, CACNA1D, CACNA1F, CACNA1S), PDE3A group (PDE3A, PDE3B, PDE4A, PDE4C, PDE4B, PDE4D, PDE10A), LIPE and TNNI3 by phosphorylation.
- PPP1R1B inhibits PPP1CA/PPP1CB/PPP1CC.
- PPP1CA/PPP1CB/PPP1CC inhibits CREB1 group.
- GLI3 induces expression of GLI1, PTCH1 and HHIP.
- NFATC1 induces expression of F2R.
- PPARA induces expression of ACOX1/ACOX3.
- SOX9 induces expression of AMH.
- RHOA activates ROCK1/ROCK2.
- ROCK1/ROCK2 inhibits PPP1R12A by phosphorylation.
- PPP1R12A inhibits MYL9/105482353 [MYL9] by dephosphorylation.
- FXYD1 binds ATP1A1 group (ATP1A1, ATP1A3, ATP1A2, ATP1A4, ATP1B4, ATP1B3, ATP1B2, ATP1B1, FXYD2).
- POPDC1/POPDC2/POPDC3 binds KCNK2.
- Oleoylethanolamide activates ADRB1 group.
- L-Adrenaline activates ADRB1 group and ADRB2 group (ADRB2, HTR1F, HTR1D, HTR1E, HTR1B, HTR1A, CHRM1, CHRM2, DRD2, GABBR2, GABBR1, ADORA1, EDNRA, NPY1R, SSTR1, SSTR2, SSTR5, HCAR1, HCAR2, FFAR2, SUCNR1, PTGER3, OXTR, GHSR).
- ADRB2 group activates GNAI1/GNAI3/GNAI2.
- GNAI1/GNAI3/GNAI2 inhibits ADCY1 group.
- VIP activates ADRB1 group.
- GCG activates ADRB1 group.
- GPHA2/GPHB5 activates ADRB1 group.
- L-Noradrenaline activates ADRB1 group and ADRB2 group.
- CGA/TSHB activates ADRB1 group.
- GIP activates ADRB1 group.
- NPPA activates ADRB1 group.
- CRH activates ADRB1 group.
- CGA/FSHB activates ADRB1 group.
- ADCYAP1 activates ADRB1 group.
- POMC activates ADRB1 group.
- CGA/LHB activates ADRB1 group.
- Serotonin activates ADRB1 group and ADRB2 group.
- HCO3- activates ADCY10/105489643 [ADCY10].
- ADCY10/105489643 [ADCY10] activates 3',5'-Cyclic AMP.
- Calcium cation activates ADCY10/105489643 [ADCY10].
- Dopamine activates ADRB1 group and ADRB2 group.
- 3-Hydroxyoctanoate activates ADRB2 group.
- 4-Aminobutanoate activates ADRB2 group.
- EDN1/EDN3 activates ADRB2 group.
- (S)-Lactate activates ADRB2 group.
- SST activates ADRB2 group.
- Adenosine activates ADRB1 group and ADRB2 group.
- Acetylcholine activates ADRB2 group.
- (R)-3-Hydroxybutanoate activates ADRB2 group.
- Succinate activates ADRB2 group.
- Prostaglandin E2 activates ADRB1 group and ADRB2 group.
- NPY activates ADRB2 group.
- GHRL activates ADRB2 group.
- OXT activates ADRB2 group.
- Calcium cation activates CALM2 group (CALM2, CALM1, CALM3, CALML4, CALML3, CALML5, CALML6, 105483519 [CALM], 105492388 [CALM]).
- CALM2 group activates ADCY1 group.
- CAMK2G group (CAMK2G, CAMK2A, CAMK2D, CAMK2B, CAMK4) inhibits ADCY1 group.
- CAMK2G group inhibits PDE3A group by phosphorylation.
- NFKB1/RELA induces expression of AMH.

Genes
- ACOX1 (105469186): peroxisomal acyl-coenzyme A oxidase 1 isoform X1 [K00232; EC 1.3.3.6]
- ACOX3 (105483885): peroxisomal acyl-coenzyme A oxidase 3 isoform X1 [K00232; EC 1.3.3.6]
- PIK3CB (105469947): phosphatidylinositol 4,5-bisphosphate 3-kinase catalytic subunit beta isoform isoform X1 [K00922; EC 2.7.1.153]
- PIK3CD (105478978): phosphatidylinositol 4,5-bisphosphate 3-kinase catalytic subunit delta isoform isoform X1 [K00922; EC 2.7.1.153]
- PIK3CA (105489973): phosphatidylinositol 4,5-bisphosphate 3-kinase catalytic subunit alpha isoform [K00922; EC 2.7.1.153]
- PLD1 (105465688): LOW QUALITY PROTEIN: phospholipase D1 [K01115; EC 3.1.4.4]
- PLD2 (105472332): phospholipase D2 isoform X2 [K01115; EC 3.1.4.4]
- FXYD2 (105476427): sodium/potassium-transporting ATPase subunit gamma isoform X1 [K01538]
- ATP1A1 (105479125): sodium/potassium-transporting ATPase subunit alpha-1 isoform X1 [K01539; EC 7.2.2.13]
- ATP1A3 (105495619): sodium/potassium-transporting ATPase subunit alpha-3 [K01539; EC 7.2.2.13]
- ATP1A2 (105498164): sodium/potassium-transporting ATPase subunit alpha-2 [K01539; EC 7.2.2.13]
- ATP1A4 (105498166): sodium/potassium-transporting ATPase subunit alpha-4 [K01539; EC 7.2.2.13]
- ATP1B4 (105468413): protein ATP1B4 isoform X1 [K01540]
- ATP1B3 (105469989): sodium/potassium-transporting ATPase subunit beta-3 isoform X1 [K01540]
- ATP1B2 (105473682): sodium/potassium-transporting ATPase subunit beta-2 [K01540]
- ATP1B1 (105493025): sodium/potassium-transporting ATPase subunit beta-1 [K01540]
- BAD (105469512): bcl2-associated agonist of cell death [K02158]
- CALM2 (105464979): calmodulin-2 [K02183]
- CALM1 (105467562): calmodulin-1 isoform X1 [K02183]
- CALM3 (105478585): calmodulin-3 isoform X1 [K02183]
- 105483519: calmodulin-like [K02183]
- CALML4 (105488029): LOW QUALITY PROTEIN: calmodulin-like protein 4 [K02183]
- 105492388: calmodulin-like [K02183]
- CALML3 (105494378): calmodulin-like protein 3 [K02183]
- CALML5 (105494380): calmodulin-like protein 5 [K02183]
- CALML6 (105496718): calmodulin-like protein 6 isoform X1 [K02183]
- NFKB1 (105486337): nuclear factor NF-kappa-B p105 subunit isoform X3 [K02580]
- PIK3R1 (105475205): phosphatidylinositol 3-kinase regulatory subunit alpha isoform X1 [K02649]
- PIK3R2 (105488082): LOW QUALITY PROTEIN: phosphatidylinositol 3-kinase regulatory subunit beta [K02649]
- PIK3R3 (105494953): LOW QUALITY PROTEIN: phosphatidylinositol 3-kinase regulatory subunit gamma [K02649]
- F2R (105475117): proteinase-activated receptor 1 [K03914]
- CHRM1 (105469478): muscarinic acetylcholine receptor M1 [K04129]
- CHRM2 (105471325): muscarinic acetylcholine receptor M2 [K04130]
- ADRB1 (105467024): beta-1 adrenergic receptor [K04141]
- ADRB2 (105466896): beta-2 adrenergic receptor isoform X2 [K04142]
- DRD1 (105480914): D(1A) dopamine receptor [K04144]
- DRD2 (105493586): D(2) dopamine receptor isoform X1 [K04145]
- HTR1F (105477400): 5-hydroxytryptamine receptor 1 [K04153]
- HTR1D (105494415): 5-hydroxytryptamine receptor 1 [K04153]
- HTR1E (105496151): 5-hydroxytryptamine receptor 1 [K04153]
- HTR1B (105496821): 5-hydroxytryptamine receptor 1 [K04153]
- HTR1A (105499468): 5-hydroxytryptamine receptor 1 [K04153]
- HTR4 (105466897): 5-hydroxytryptamine receptor 4 [K04160]
- HTR6 (105483106): 5-hydroxytryptamine receptor 6 [K04162]
- EDNRA (105463442): endothelin receptor type A [K04197]
- MC2R (105478947): melanocortin 2 receptor [K04200]
- NPY1R (105488655): neuropeptide Y receptor type 1 [K04204]
- SSTR1 (105478011): somatostatin receptor 1 [K04217]
- SSTR2 (105469094): somatostatin receptor 2 [K04218]
- SSTR5 (105485873): somatostatin receptor 5 [K04221]
- OXTR (105477645): oxytocin receptor [K04229]
- FSHR (105465008): follicle stimulating hormone receptor [K04247]
- LHCGR (105465004): lutropin-choriogonadotropic hormone receptor [K04248]
- TSHR (105467648): thyrotropin receptor [K04249]
- PTGER2 (105481819): prostaglandin E receptor 2 [K04259]
- PTGER3 (105498370): prostaglandin E receptor 3 [K04260]
- ADORA1 (105484761): adenosine receptor A1 [K04265]
- ADORA2A (105498492): adenosine receptor A2a isoform X1 [K04266]
- GHSR (105465651): growth hormone secretagogue receptor [K04284]
- FFAR2 (105495525): free fatty acid receptor 2 [K04328]
- PRKACB (105482741): cAMP-dependent protein kinase catalytic subunit beta isoform X1 [K04345; EC 2.7.11.11]
- PRKACG (105491778): cAMP-dependent protein kinase catalytic subunit gamma [K04345; EC 2.7.11.11]
- PRKACA (105498103): cAMP-dependent protein kinase catalytic subunit alpha isoform X1 [K04345; EC 2.7.11.11]
- RAPGEF4 (105483229): rap guanine nucleotide exchange factor 4 isoform X1 [K04351]
- RAP1A (105479203): ras-related protein Rap-1A isoform X1 [K04353]
- BDNF (105463281): brain-derived neurotrophic factor isoform X2 [K04355]
- BRAF (105471274): serine/threonine-protein kinase B-raf isoform X1 [K04365; EC 2.7.11.1]
- RAF1 (105477727): RAF proto-oncogene serine/threonine-protein kinase isoform X1 [K04366; EC 2.7.11.1]
- MAP2K1 (105488275): dual specificity mitogen-activated protein kinase kinase 1 [K04368; EC 2.7.12.2]
- MAP2K2 (105485357): dual specificity mitogen-activated protein kinase kinase 2 isoform X1 [K04369; EC 2.7.12.2]
- MAPK1 (105480656): LOW QUALITY PROTEIN: mitogen-activated protein kinase 1 [K04371; EC 2.7.11.24]
- MAPK3 (105482882): mitogen-activated protein kinase 3 [K04371; EC 2.7.11.24]
- FOS (105495778): proto-oncogene c-Fos [K04379]
- RAC1 (105497946): ras-related C3 botulinum toxin substrate 1 isoform X1 [K04392]
- PAK1 (105468800): serine/threonine-protein kinase PAK 1 isoform X1 [K04409; EC 2.7.11.1]
- MAPK10 (105479668): mitogen-activated protein kinase 10 isoform X1 [K04440; EC 2.7.11.24]
- MAPK9 (105484084): mitogen-activated protein kinase 9 [K04440; EC 2.7.11.24]
- MAPK8 (105486663): mitogen-activated protein kinase 8 isoform X1 [K04440; EC 2.7.11.24]
- NFATC1 (105489353): nuclear factor of activated T-cells, cytoplasmic 1 [K04446]
- JUN (105495146): transcription factor AP-1 [K04448]
- AKT3 (105474669): RAC-gamma serine/threonine-protein kinase isoform X1 [K04456; EC 2.7.11.1]
- AKT1 (105489842): RAC-alpha serine/threonine-protein kinase [K04456; EC 2.7.11.1]
- AKT2 (105495343): RAC-beta serine/threonine-protein kinase isoform X1 [K04456; EC 2.7.11.1]
- EP300 (105464388): histone acetyltransferase p300 [K04498; EC 2.3.1.48]
- CREBBP (105467854): CREB-binding protein isoform X1 [K04498; EC 2.3.1.48]
- RHOA (105480439): transforming protein RhoA [K04513]
- ROCK1 (105464762): rho-associated protein kinase 1 isoform X1 [K04514; EC 2.7.11.39]
- CAMK2G (105466008): calcium/calmodulin-dependent protein kinase type II subunit gamma isoform X1 [K04515; EC 2.7.11.17]
- CAMK2A (105466870): calcium/calmodulin-dependent protein kinase type II subunit alpha isoform X1 [K04515; EC 2.7.11.17]
- CAMK2D (105486221): calcium/calmodulin-dependent protein kinase type II subunit delta isoform X5 [K04515; EC 2.7.11.17]
- CAMK2B (105494213): calcium/calmodulin-dependent protein kinase type II subunit beta isoform X1 [K04515; EC 2.7.11.17]
- CRHR1 (105468357): corticotropin releasing hormone receptor 1 [K04578]
- CRHR2 (105475813): corticotropin releasing hormone receptor 2 [K04579]
- GIPR (105478674): gastric inhibitory polypeptide receptor [K04580]
- GLP1R (105474558): glucagon-like peptide 1 receptor [K04581]
- ADCYAP1R1 (105475819): pituitary adenylate cyclase-activating polypeptide type I receptor [K04587]
- GABBR2 (105477203): gamma-aminobutyric acid type B receptor [K04615]
- GABBR1 (105491577): gamma-aminobutyric acid type B receptor [K04615]
- GNAI1 (105475385): guanine nucleotide-binding protein G(i) subunit alpha-1 isoform X1 [K04630]
- GNAI3 (105479273): LOW QUALITY PROTEIN: guanine nucleotide-binding protein G(k) subunit alpha [K04630]
- GNAI2 (105480474): guanine nucleotide-binding protein G(i) subunit alpha-2 isoform X1 [K04630]
- 105470577: guanine nucleotide-binding protein G(s) subunit alpha isoforms XLas isoform X1 [K04632]
- 105470579: neuroendocrine secretory protein 55 [K04632]
- AMH (105485891): anti-mullerian hormone [K04665]
- NFKBIA (105477978): NF-kappa-B inhibitor alpha [K04734]
- RELA (105469585): transcription factor p65 isoform X1 [K04735]
- CACNA1C (105484109): voltage-dependent L-type calcium channel subunit alpha-1C isoform X2 [K04850]
- CACNA1D (105480573): voltage-dependent L-type calcium channel subunit alpha-1D isoform X1 [K04851]
- CACNA1F (105493928): voltage-dependent L-type calcium channel subunit alpha-1F isoform X2 [K04853]
- CACNA1S (105484707): voltage-dependent L-type calcium channel subunit alpha-1S [K04857]
- KCNK2 (105493522): potassium channel subfamily K member 2 [K04913]
- CNGA1 (105487670): cyclic nucleotide gated channel alpha 1 [K04948]
- CNGA2 (105495884): cyclic nucleotide gated channel alpha 2 [K04949]
- CNGA3 (105490061): cyclic nucleotide gated channel alpha 3 [K04950]
- CNGA4 (105488678): cyclic nucleotide gated channel alpha 4 [K04951]
- CNGB1 (105491524): cyclic nucleotide gated channel beta 1 [K04952]
- CNGB3 (105477158): cyclic nucleotide gated channel beta 3 [K04953]
- HCN2 (105487307): hyperpolarization activated cyclic nucleotide-gated potassium channel 2 [K04955]
- 105476506: hyperpolarization activated cyclic nucleotide-gated potassium channel 4 [K04957]
- RYR2 (105474624): ryanodine receptor 2 [K04962]
- CFTR (105475504): cystic fibrosis transmembrane conductance regulator isoform X1 [K05031; EC 5.6.1.6]
- GRIA1 (105482410): glutamate receptor 1 [K05197]
- GRIA2 (105488623): glutamate receptor 2 [K05198]
- GRIA3 (105468430): glutamate receptor 3 [K05199]
- GRIA4 (105493681): glutamate receptor 4 [K05200]
- GRIN1 (105471967): glutamate receptor ionotropic, NMDA 1 isoform X1 [K05208]
- GRIN2A (105467787): glutamate receptor ionotropic, NMDA 2A isoform X1 [K05209]
- GRIN2B (105481967): glutamate receptor ionotropic, NMDA 2B isoform X1 [K05210]
- GRIN2C (105469137): glutamate receptor ionotropic, NMDA 2C isoform X2 [K05211]
- GRIN2D (105478638): glutamate receptor ionotropic, NMDA 2D [K05212]
- GRIN3A (105480993): glutamate receptor ionotropic, NMDA 3A isoform X1 [K05213]
- GRIN3B (105487302): glutamate receptor ionotropic, NMDA 3B [K05214]
- EDN3 (105470568): endothelin-3 [K05227]
- POMC (105479804): proopiomelanocortin [K05228]
- NPY (105475705): pro-neuropeptide Y [K05232]
- SST (105470887): somatostatin [K05237]
- OXT (105481606): oxytocin-neurophysin 1 [K05243]
- FSHB (105471480): follitropin subunit beta [K05250]
- TSHB (105479142): thyrotropin subunit beta [K05251]
- GHRL (105477694): ghrelin [K05254]
- CRH (105482189): corticoliberin [K05256]
- GIP (105472336): gastric inhibitory polypeptide [K05258]
- GCG (105483344): glucagon [K05259]
- ADCYAP1 (105464607): pituitary adenylate cyclase-activating polypeptide [K05262]
- VIP (105489045): vasoactive intestinal peptide [K05264]
- ABCC4 (105477329): multidrug resistance-associated protein 4 isoform X1 [K05673]
- AFDN (105487581): afadin isoform X1 [K05702]
- VAV2 (105471878): guanine nucleotide exchange factor VAV2 isoform X1 [K05730]
- VAV1 (105484575): proto-oncogene vav [K05730]
- VAV3 (105489209): guanine nucleotide exchange factor VAV3 isoform X1 [K05730]
- TIAM1 (105472738): LOW QUALITY PROTEIN: T-lymphoma invasion and metastasis-inducing protein 1 [K05731]
- SLC9A1 (105494527): LOW QUALITY PROTEIN: sodium/hydrogen exchanger 1 [K05742]
- DRD5 (105465858): dopamine receptor D5 [K05840]
- ATP2B3 (105467336): plasma membrane calcium-transporting ATPase 3 isoform X1 [K05850; EC 7.2.2.10]
- ATP2B2 (105477698): plasma membrane calcium-transporting ATPase 2 isoform X1 [K05850; EC 7.2.2.10]
- ATP2B1 (105483759): plasma membrane calcium-transporting ATPase 1 isoform X1 [K05850; EC 7.2.2.10]
- ATP2B4 (105484775): plasma membrane calcium-transporting ATPase 4 isoform X1 [K05850; EC 7.2.2.10]
- PLN (105465501): cardiac phospholamban [K05852]
- ATP2A3 (105472072): sarcoplasmic/endoplasmic reticulum calcium ATPase 3 isoform X1 [K05853; EC 7.2.2.10]
- ATP2A1 (105482864): LOW QUALITY PROTEIN: sarcoplasmic/endoplasmic reticulum calcium ATPase 1 [K05853; EC 7.2.2.10]
- ATP2A2 (105493427): sarcoplasmic/endoplasmic reticulum calcium ATPase 2 isoform X1 [K05853; EC 7.2.2.10]
- PLCE1 (105480004): LOW QUALITY PROTEIN: 1-phosphatidylinositol 4,5-bisphosphate phosphodiesterase epsilon-1 [K05860; EC 3.1.4.11]
- CAMK4 (105471123): calcium/calmodulin-dependent protein kinase type IV isoform X1 [K05869; EC 2.7.11.17]
- CREB1 (105468005): cyclic AMP-responsive element-binding protein 1 isoform X1 [K05870]
- PTCH1 (105498937): patched 1 [K06225]
- GLI3 (105494186): zinc finger protein GLI3 [K06230]
- HHIP (105463399): hedgehog interacting protein [K06231]
- PPP1CA (105469672): serine/threonine-protein phosphatase PP1-alpha catalytic subunit [K06269; EC 3.1.3.16]
- PPP1CB (105479729): serine/threonine-protein phosphatase PP1-beta catalytic subunit [K06269; EC 3.1.3.16]
- PPP1CC (105493733): serine/threonine-protein phosphatase PP1-gamma catalytic subunit [K06269; EC 3.1.3.16]
- PPP1R12A (105473304): protein phosphatase 1 regulatory subunit 12A isoform X1 [K06270]
- LIPE (105495248): hormone-sensitive lipase isoform X1 [K07188; EC 3.1.1.79]
- PPARA (105489798): peroxisome proliferator-activated receptor alpha [K07294]
- RRAS (105497191): ras-related protein R-Ras [K07829]
- RRAS2 (105486925): ras-related protein R-Ras2 isoform X1 [K07830]
- RAP1B (105473408): ras-related protein Rap-1b [K07836]
- RAC2 (105464493): ras-related C3 botulinum toxin substrate 2 [K07860]
- RAC3 (105469394): ras-related C3 botulinum toxin substrate 3 [K07861]
- RAPGEF3 (105470060): rap guanine nucleotide exchange factor 3 [K08014]
- ADCY1 (105494232): adenylate cyclase type 1 [K08041; EC 4.6.1.1]
- ADCY2 (105489474): adenylate cyclase type 2 [K08042; EC 4.6.1.1]
- ADCY3 (105479810): adenylate cyclase type 3 isoform X1 [K08043; EC 4.6.1.1]
- ADCY4 (105477872): adenylate cyclase type 4 isoform X1 [K08044; EC 4.6.1.1]
- ADCY5 (105470270): adenylate cyclase type 5 [K08045; EC 4.6.1.1]
- ADCY6 (105492900): adenylate cyclase type 6 [K08046; EC 4.6.1.1]
- ADCY7 (105492251): adenylate cyclase type 7 [K08047; EC 4.6.1.1]
- ADCY8 (105492815): adenylate cyclase type 8 isoform X1 [K08048; EC 4.6.1.1]
- ADCY9 (105467851): adenylate cyclase type 9 isoform X1 [K08049; EC 4.6.1.1]
- HCAR1 (105494279): hydroxycarboxylic acid receptor 1 [K08401]
- HCAR2 (105494288): hydroxycarboxylic acid receptor 2/3 [K08402]
- GPR119 (105481447): glucose-dependent insulinotropic receptor [K08424]
- LHB (105497225): lutropin subunit beta [K08521]
- CGA (105496166): glycoprotein hormones alpha chain [K08522]
- CREB5 (105475779): cyclic AMP-responsive element-binding protein 5 isoform X1 [K09047]
- CREB3L2 (105471318): cyclic AMP-responsive element-binding protein 3-like protein 2 isoform X1 [K09048]
- CREB3L1 (105471659): cyclic AMP-responsive element-binding protein 3-like protein 1 isoform X3 [K09048]
- CREB3 (105485736): cyclic AMP-responsive element-binding protein 3 [K09048]
- CREB3L3 (105487183): cyclic AMP-responsive element-binding protein 3-like protein 3 [K09048]
- CREB3L4 (105497957): cyclic AMP-responsive element-binding protein 3-like protein 4 isoform X1 [K09048]
- SUCNR1 (105499026): succinate receptor 1 [K10042]
- 105489643: adenylate cyclase type 10-like isoform X1 [K11265; EC 4.6.1.1]
- ADCY10 (105493050): LOW QUALITY PROTEIN: adenylate cyclase type 10 [K11265; EC 4.6.1.1]
- TNNI3 (105496973): troponin I, cardiac muscle [K12044]
- NPR1 (105497945): atrial natriuretic peptide receptor 1 isoform X1 [K12323; EC 4.6.1.2]
- NPPA (105473164): natriuretic peptides A isoform X1 [K12334]
- ARAP3 (105466976): arf-GAP with Rho-GAP domain, ANK repeat and PH domain-containing protein 3 isoform X1 [K12490]
- 105482353: myosin regulatory light polypeptide 9 [K12755]
- MYL9 (105496295): myosin regulatory light polypeptide 9 [K12755]
- PDE4A (105486933): cAMP-specific 3',5'-cyclic phosphodiesterase 4A [K13293; EC 3.1.4.53]
- PDE4C (105487686): cAMP-specific 3',5'-cyclic phosphodiesterase 4C isoform X1 [K13293; EC 3.1.4.53]
- PDE4B (105498452): cAMP-specific 3',5'-cyclic phosphodiesterase 4B isoform X1 [K13293; EC 3.1.4.53]
- PDE4D (105499433): cAMP-specific 3',5'-cyclic phosphodiesterase 4D isoform X1 [K13293; EC 3.1.4.53]
- PDE3B (105486928): cGMP-inhibited 3',5'-cyclic phosphodiesterase B [K13296; EC 3.1.4.17]
- FXYD1 (105495541): phospholemman isoform X1 [K13360]
- PPP1R1B (105472249): protein phosphatase 1 regulatory subunit 1B isoform X2 [K15494]
- 105494551: calcium release-activated calcium channel protein 1 [K16056]
- EDN1 (105482433): endothelin-1 [K16366]
- GLI1 (105474102): zinc finger protein GLI1 [K16797]
- ROCK2 (105486481): rho-associated protein kinase 2 isoform X1 [K17388; EC 2.7.11.39]
- SOX9 (105469084): transcription factor SOX9 (SOX group E) [K18435]
- PDE10A (105487544): cAMP and cAMP-inhibited cGMP 3',5'-cyclic phosphodiesterase 10A isoform X1 [K18438; EC 3.1.4.17, 3.1.4.35]
- PDE3A (105481259): LOW QUALITY PROTEIN: cGMP-inhibited 3',5'-cyclic phosphodiesterase A [K19021; EC 3.1.4.17]
- POPDC1 (105478783): blood vessel epicardial substance [K21108]
- GPHA2 (105469540): glycoprotein hormone alpha-2 [K25483]
- GPHB5 (105473679): glycoprotein hormone beta-5 [K25484]
- POPDC2 (105470334): popeye domain-containing protein 2 [K26206]
- POPDC3 (105478782): popeye domain-containing protein 3 [K26207]
